Organism: Mariniblastus fucicola FC18, genome GCF_008087665.1 (Planctomycetota); 7 of 12 orthologous groups of one pathway present.

- RlmK, 23S rRNA G2069 N7-methylase RlmK or C1962 C5-methylase RlmI (COG1092; EC 2.1.1.264): MFFC18_RS08000 (WP_075085494.1, 284 aa), MFFC18_RS13315 (WP_075086130.1, 791 aa)
  guanosine(2069) in 23S rRNA + S-adenosyl-L-methionine = N(2)-methylguanosine(2069) in 23S rRNA + S-adenosyl-L-homocysteine + H(+)
- RlmL, 23S rRNA G2445 N2-methylase RlmL (COG0116; EC 2.1.1.173): MFFC18_RS13315 (WP_075086130.1, 791 aa)
  guanosine(2445) in 23S rRNA + S-adenosyl-L-methionine = N(2)-methylguanosine(2445) in 23S rRNA + S-adenosyl-L-homocysteine + H(+)
- RlmM, 23S rRNA C2498 (ribose-2'-O)-methylase RlmM (COG2933; EC 2.1.1.186): MFFC18_RS03625 (WP_075085164.1, 374 aa)
  cytidine(2498) in 23S rRNA + S-adenosyl-L-methionine = 2'-O-methylcytidine(2498) in 23S rRNA + S-adenosyl-L-homocysteine + H(+)
- RlmN, 23S rRNA A2503 and tRNA A37 adenine C2-methylase RlmN (COG0820; EC 2.1.1.192): MFFC18_RS11535 (WP_075086401.1, 384 aa)
  (1) adenosine(2503) in 23S rRNA + 2 reduced [2Fe-2S]-[ferredoxin] + 2 S-adenosyl-L-methionine = 2-methyladenosine(2503) in 23S rRNA + 5'-deoxyadenosine + L-methionine + 2 oxidized [2Fe-2S]-[ferredoxin] + S-adenosyl-L-homocysteine. (2) adenosine(37) in tRNA + 2 reduced [2Fe-2S]-[ferredoxin] + 2 S-adenosyl-L-methionine = 2-methyladenosine(37) in tRNA + 5'-deoxyadenosine + L-methionine + 2 oxidized [2Fe-2S]-[ferredoxin] + S-adenosyl-L-homocysteine
- RlhA, 23S rRNA C2501 and tRNA U34 5'-hydroxylation protein RlhA/YrrN/YrrO (COG0826): MFFC18_RS21075 (WP_075083904.1, 839 aa)
- RluA, 23S rRNA- or tRNA-specific pseudouridine synthase RluA (COG0564; EC 5.4.99.28;EC 5.4.99.29): MFFC18_RS03605 (WP_075085168.1, 226 aa), MFFC18_RS04850 (WP_075081816.1, 242 aa), MFFC18_RS08540 (WP_075085596.1, 332 aa), MFFC18_RS08580 (WP_075085604.1, 605 aa), MFFC18_RS12050 (WP_084417186.1, 330 aa), MFFC18_RS16610 (WP_075086251.1, 247 aa)
  uridine(32) in tRNA = pseudouridine(32) in tRNA; uridine(746) in 23S rRNA = pseudouridine(746) in 23S rRNA
- YhaM, 23S rRNA maturation 3'-5' exoribonuclease YhaM (COG3481): MFFC18_RS21250 (WP_075083876.1, 319 aa)
Not found in this genome: RlmE (COG0293), RlmF (COG3129), RlmH (COG1576), RlmJ (COG2961), MrnC (COG1939)

Pathway or system: 23S rRNA modification.
